S-adenosylmethioninamine biosynthesis in Elsinoe ampelina

Class: Amine and polyamine biosynthesis. Proteins placed by automatic annotation (unreviewed entries).

Other members. Genes: BDZ85DRAFT_27625 (A0A6A6G4Z6)
